L-histidine biosynthesis in Asticcacaulis biprosthecium C19

Class: Amino-acid biosynthesis. Proteins placed by automatic annotation (unreviewed entries).

Sub-pathway: L-histidine from 5-phospho-alpha-D-ribose 1-diphosphate
Step 1 of 9: ATP phosphoribosyltransferase (EC 2.4.2.17). Genes: hisG (ABI_18790, F4QL64)
  1-(5-phospho-beta-D-ribosyl)-ATP + diphosphate = 5-phospho-alpha-D-ribose 1-diphosphate + ATP [RHEA:18473]
Step 3 of 9: phosphoribosyl-AMP cyclohydrolase (EC 3.5.4.19); phosphoribosyl-ATP diphosphatase (EC 3.6.1.31). Genes: hisI (ABI_18730, F4QL58)
  1-(5-phospho-beta-D-ribosyl)-5'-AMP + H2O = 1-(5-phospho-beta-D-ribosyl)-5-[(5-phospho-beta-D-ribosylamino)methylideneamino]imidazole-4-carboxamide [RHEA:20049]
  1-(5-phospho-beta-D-ribosyl)-ATP + H2O = 1-(5-phospho-beta-D-ribosyl)-5'-AMP + diphosphate + H(+) [RHEA:22828]
Step 4 of 9: 1-(5-phosphoribosyl)-5-[(5-phosphoribosylamino)methylideneamino]imidazole-4-carboxamide isomerase (EC 5.3.1.16). Genes: hisA (ABI_18750, F4QL60)
  1-(5-phospho-beta-D-ribosyl)-5-[(5-phospho-beta-D-ribosylamino)methylideneamino]imidazole-4-carboxamide = 5-[(5-phospho-1-deoxy-D-ribulos-1-ylimino)methylamino]-1-(5-phospho-beta-D-ribosyl)imidazole-4-carboxamide [RHEA:15469]
Step 5 of 9: imidazole glycerol-phosphate synthase (EC 4.3.2.10). Genes: hisF (ABI_18740, F4QL59)
  5-[(5-phospho-1-deoxy-D-ribulos-1-ylimino)methylamino]-1-(5-phospho-beta-D-ribosyl)imidazole-4-carboxamide + L-glutamine = D-erythro-1-(imidazol-4-yl)glycerol 3-phosphate + 5-amino-1-(5-phospho-beta-D-ribosyl)imidazole-4-carboxamide + L-glutamate + H(+) [RHEA:24793]
Step 5 of 9: imidazole glycerol-phosphate synthase (EC 4.3.2.10); glutaminase (EC 3.5.1.2). Genes: hisH (ABI_18760, F4QL61)
  5-[(5-phospho-1-deoxy-D-ribulos-1-ylimino)methylamino]-1-(5-phospho-beta-D-ribosyl)imidazole-4-carboxamide + L-glutamine = D-erythro-1-(imidazol-4-yl)glycerol 3-phosphate + 5-amino-1-(5-phospho-beta-D-ribosyl)imidazole-4-carboxamide + L-glutamate + H(+) [RHEA:24793]
  L-glutamine + H2O = L-glutamate + NH4(+) [RHEA:15889]
Step 6 of 9: imidazoleglycerol-phosphate dehydratase (EC 4.2.1.19). Genes: hisB (ABI_18770, F4QL62)
  D-erythro-1-(imidazol-4-yl)glycerol 3-phosphate = 3-(imidazol-4-yl)-2-oxopropyl phosphate + H2O [RHEA:11040]
Step 7 of 9: histidinol-phosphate transaminase (EC 2.6.1.9). Genes: hisC (ABI_09340, F4QGP5)
  L-histidinol phosphate + 2-oxoglutarate = 3-(imidazol-4-yl)-2-oxopropyl phosphate + L-glutamate [RHEA:23744]
Step 8 of 9: histidinol-phosphatase (EC 3.1.3.15). Genes: ABI_25530 (F4QP81)
  L-histidinol phosphate + H2O = L-histidinol + phosphate [RHEA:14465]
